L-serine biosynthesis in Steinernema carpocapsae

Class: Amino-acid biosynthesis. Proteins placed by automatic annotation (unreviewed entries).

Sub-pathway: L-serine from 3-phospho-D-glycerate
Step 2 of 3: phosphoserine transaminase (EC 2.6.1.52). Genes: L596_021090 (A0A4U5MVE5)
  O-phospho-L-serine + 2-oxoglutarate = 3-phosphooxypyruvate + L-glutamate [RHEA:14329]
Step 2 of 3: phosphoserine transaminase (EC 2.6.1.52). Genes: L596_008613 (A0A4U5PDB2)
  O-phospho-L-serine + 2-oxoglutarate = 3-phosphooxypyruvate + L-glutamate [RHEA:14329]
  4-(phosphooxy)-L-threonine + 2-oxoglutarate = (R)-3-hydroxy-2-oxo-4-phosphooxybutanoate + L-glutamate [RHEA:16573]
